Cholesterol biosynthesis in Chanos chanos

Class: Steroid biosynthesis. Proteins placed by automatic annotation (unreviewed entries).

Member: diphosphomevalonate decarboxylase (EC 4.1.1.33). Genes: mvda (A0A6J2UKH9)
  (R)-5-diphosphomevalonate + ATP = isopentenyl diphosphate + ADP + CO2 + phosphate [RHEA:23732]
Member: 7-dehydrocholesterol reductase (EC 1.3.1.21). Genes: dhcr7 (A0A6J2X1J7)
  cholesterol + NADP(+) = 7-dehydrocholesterol + NADPH + H(+) [RHEA:23984]
  7-dehydrodesmosterol + NADPH + H(+) = desmosterol + NADP(+) [RHEA:46740]
Member: Delta(14)-sterol reductase (EC 1.3.1.70). Genes: tm7sf2 (A0A6J2WW92)
  4,4-dimethyl-8,14-cholestadien-3beta-ol + NADPH + H(+) = 4,4-dimethyl-5alpha-cholest-8-en-3beta-ol + NADP(+) [RHEA:46812]
  4,4-dimethyl-5alpha-cholesta-8,24-dien-3beta-ol + NADP(+) = 4,4-dimethyl-5alpha-cholesta-8,14,24-trien-3beta-ol + NADPH + H(+) [RHEA:18561]
  5alpha-cholest-8,14-dien-3beta-ol + NADPH + H(+) = 5alpha-cholest-8-en-3beta-ol + NADP(+) [RHEA:46456]
Member: Delta(14)-sterol reductase (EC 1.3.1.70). Genes: lbr (A0A6J2V2Y4)
  4,4-dimethyl-8,14-cholestadien-3beta-ol + NADPH + H(+) = 4,4-dimethyl-5alpha-cholest-8-en-3beta-ol + NADP(+) [RHEA:46812]
  5alpha-cholest-8,14-dien-3beta-ol + NADPH + H(+) = 5alpha-cholest-8-en-3beta-ol + NADP(+) [RHEA:46456]
  4,4-dimethyl-5alpha-cholesta-8,24-dien-3beta-ol + NADP(+) = 4,4-dimethyl-5alpha-cholesta-8,14,24-trien-3beta-ol + NADPH + H(+) [RHEA:18561]
